Organism: Cicer arietinum
Source: PlantRegMap
Method: promoter motif matches that lie in conserved elements or pass the FunTFBS conservation filter

Targets with a functional binding site (FunTFBS) (386):
CYP73, LOC101488243, LOC101488262, LOC101488265, LOC101488301, LOC101488329, LOC101488363, LOC101488441, LOC101488474, LOC101488621, LOC101488713, LOC101488755, LOC101488788, LOC101489292, LOC101489309, LOC101489358, LOC101489361, LOC101489456, LOC101489595, LOC101489733, LOC101490039, LOC101490139, LOC101490202, LOC101490208, LOC101490220,
LOC101490259, LOC101490303, LOC101490691, LOC101490765, LOC101490808, LOC101490966, LOC101490969, LOC101491023, LOC101491032, LOC101491279, LOC101491343, LOC101491470, LOC101491856, LOC101491870, LOC101491895, LOC101491923, LOC101491995, LOC101492030, LOC101492096, LOC101492180, LOC101492199, LOC101492251, LOC101492276, LOC101492288, LOC101492327,
LOC101492342, LOC101492439, LOC101492483, LOC101492555, LOC101492687, LOC101492838, LOC101492947, LOC101492981, LOC101492988, LOC101493008, LOC101493040, LOC101493386, LOC101493494, LOC101493825, LOC101494047, LOC101494069, LOC101494174, LOC101494293, LOC101494365, LOC101494413, LOC101494456, LOC101494794, LOC101494824, LOC101494847, LOC101494932,
LOC101494933, LOC101495135, LOC101495262, LOC101495306, LOC101495499, LOC101495561, LOC101495697, LOC101495724, LOC101495788, LOC101496090, LOC101496094, LOC101496166, LOC101496219, LOC101496260, LOC101496278, LOC101496309, LOC101496365, LOC101496409, LOC101496423, LOC101496450, LOC101496559, LOC101497091, LOC101497098, LOC101497210, LOC101497265,
LOC101497372, LOC101497382, LOC101497399, LOC101497422, LOC101497515, LOC101497543, LOC101497600, LOC101497781, LOC101498021, LOC101498132, LOC101498285, LOC101498490, LOC101498512, LOC101498677, LOC101498771, LOC101499067, LOC101499069, LOC101499095, LOC101499111, LOC101499253, LOC101499348, LOC101499450, LOC101499702, LOC101499765, LOC101499821,
LOC101499953, LOC101500127, LOC101500329, LOC101500368, LOC101500611, LOC101500652, LOC101500668, LOC101500788, LOC101500789, LOC101500803, LOC101500827, LOC101500874, LOC101500907, LOC101501022, LOC101501086, LOC101501090, LOC101501132, LOC101501204, LOC101501301, LOC101501311, LOC101501423, LOC101501438, LOC101501536, LOC101501561, LOC101501663,
LOC101501682, LOC101501689, LOC101501795, LOC101501799, LOC101501864, LOC101501911, LOC101502054, LOC101502086, LOC101502214, LOC101502312, LOC101502339, LOC101502359, LOC101502416, LOC101502490, LOC101502724, LOC101502896, LOC101503102, LOC101503117, LOC101503135, LOC101503158, LOC101503206, LOC101503259, LOC101503260, LOC101503444, LOC101503493,
LOC101503495, LOC101503574, LOC101503595, LOC101503684, LOC101503689, LOC101503700, LOC101503746, LOC101503773, LOC101504010, LOC101504024, LOC101504276, LOC101504303, LOC101504344, LOC101504371, LOC101504405, LOC101504499, LOC101504639, LOC101504716, LOC101504759, LOC101504786, LOC101504824, LOC101504832, LOC101504852, LOC101504894, LOC101504896,
LOC101505043, LOC101505124, LOC101505149, LOC101505264, LOC101505323, LOC101505343, LOC101505491, LOC101505494, LOC101505526, LOC101505571, LOC101505645, LOC101505711, LOC101505769, LOC101505792, LOC101505982, LOC101506052, LOC101506059, LOC101506085, LOC101506157, LOC101506175, LOC101506215, LOC101506387, LOC101506424, LOC101506612, LOC101506642,
LOC101506669, LOC101506676, LOC101506923, LOC101506965, LOC101507156, LOC101507218, LOC101507366, LOC101507409, LOC101507438, LOC101507453, LOC101507556, LOC101507612, LOC101507746, LOC101507835, LOC101507851, LOC101507857, LOC101507962, LOC101508121, LOC101508208, LOC101508273, LOC101508475, LOC101508533, LOC101508634, LOC101508671, LOC101508710,
LOC101508712, LOC101508878, LOC101508883, LOC101509194, LOC101509243, LOC101509278, LOC101509325, LOC101509433, LOC101509441, LOC101509449, LOC101509536, LOC101509680, LOC101509720, LOC101509748, LOC101509750, LOC101509751, LOC101509763, LOC101509788, LOC101509954, LOC101510103, LOC101510129, LOC101510201, LOC101510277, LOC101510550, LOC101510695,
LOC101510737, LOC101510934, LOC101510985, LOC101510986, LOC101511068, LOC101511151, LOC101511205, LOC101511502, LOC101511571, LOC101511580, LOC101511621, LOC101511706, LOC101511755, LOC101511829, LOC101511889, LOC101511952, LOC101512002, LOC101512087, LOC101512171, LOC101512288, LOC101512516, LOC101512554, LOC101512602, LOC101512607, LOC101512637,
LOC101512651, LOC101512723, LOC101512976, LOC101513016, LOC101513081, LOC101513109, LOC101513114, LOC101513159, LOC101513164, LOC101513353, LOC101513357, LOC101513365, LOC101513578, LOC101513687, LOC101513765, LOC101513864, LOC101513913, LOC101513986, LOC101514011, LOC101514189, LOC101514201, LOC101514218, LOC101514283, LOC101514320, LOC101514451,
LOC101514575, LOC101514634, LOC101514793, LOC101514887, LOC101515054, LOC101515166, LOC101515208, LOC101515261, LOC101515472, LOC101515489, LOC101515711, LOC101515775, LOC105851123, LOC105851285, LOC105851348, LOC105851407, LOC105851456, LOC105851696, LOC105851725, LOC105851826, LOC105851839, LOC105851863, LOC105851913, LOC105852014, LOC105852087,
LOC105852230, LOC105852296, LOC105852305, LOC105852313, LOC105852353, LOC105852364, LOC105852372, LOC105852399, LOC105852409, LOC105852411, LOC105852500, LOC105852522, LOC105852540, LOC105852615, LOC105852674, LOC105852689, LOC105852699, LOC105852764, LOC105852787, LOC105852788, LOC105852837, LOC105852838, LOC105852854, LOC105852884, LOC105852952,
LOC105852982, LOC105852995, LOC105853069, TRNAD-GUC, TRNAL-AAG, TRNAM-CAU, TRNAQ-UUG, TRNAR-CCG, TRNAS-GCU, TRNAT-AGU, TRNAV-AAC

Targets with a motif in a conserved element (552):
LOC101504249, LOC105852666, LOC101502707, LOC105851520, LOC101498412, LOC101497019, LOC101508550, LOC101514010, LOC101513137, LOC101488815, LOC101506277, LOC101507695, LOC101500357, LOC101492401, LOC101500055, LOC101500114, LOC101489970, LOC101490244, LOC101494376, LOC101502994, LOC101490739, LOC101492419, LOC101514663, LOC101509544, LOC101515698,
LOC101495896, LOC105852294, LOC101506405, LOC101493945, LOC101499883, LOC101506738, LOC101512420, LOC101495214, LOC101507823, LOC101501151, LOC101514344, LOC101500008, TRNAE-CUC, LOC101492352, LOC101508075, trnfM-CAU, LOC101493555, LOC101506218, LOC101498148, LOC101503142, LOC101509204, TRNAS-CGA, LOC101497114, LOC101500449, LOC101515269,
LOC101500059, LOC105852502, LOC101491638, LOC101505372, LOC101507725, LOC101491599, LOC101493823, LOC101496235, LOC101497487, LOC101498138, LOC101499019, LOC101509161, LOC101507744, atpE, LOC101498738, LOC101514723, LOC101511490, LOC101494835, LOC101507683, LOC101495030, LOC101500231, LOC101499922, LOC101501532, LOC101495925, LOC101488321,
LOC101510087, LOC105852621, LOC101511488, LOC101505991, LOC101503478, LOC101491269, TRNAC-GCA, LOC101489254, LOC101513189, LOC101489765, LOC105852154, LOC101490189, LOC101495790, LOC101499819, LOC101511226, TRNAY-GUA, LOC101497094, LOC101508414, LOC101515152, LOC101488235, LOC101501285, LOC101489386, LOC101514620, LOC101511754, LOC101506694,
LOC101508917, LOC101496856, LOC101495628, LOC101507719, LOC101507149, LOC101502554, LOC101496737, LOC101489198, LOC101493992, LOC101508025, LOC101506557, LOC101492522, LOC101503140, LOC105851231, LOC101514635, LOC101508484, LOC105851330, LOC101489606, LOC101490463, LOC101502888, LOC101499074, LOC101502242, LOC101502682, trnF-GAA, LOC101499910,
LOC101501493, LOC101498497, LOC101490659, LOC101513757, LOC101490844, LOC101502456, LOC101489635, LOC101505640, LOC105852903, LOC101512808, LOC101504775, TRNAP-AGG, LOC101493218, LOC101498921, LOC101497273, LOC101515761, LOC101513120, LOC101491818, LOC101497655, LOC101512428, LOC101498757, LOC105851429, LOC101500158, LOC101493088, TRNAR-CCU,
LOC101492165, LOC101498776, LOC101493917, LOC101494731, trnI-GAU, LOC105851350, LOC101492112, LOC101493057, LOC101510085, LOC105851250, LOC101494865, LOC101495407, LOC101495204, LOC101505910, LOC101497104, LOC101511344, LOC101500379, LOC101509534, LOC101492223, LOC101502637, LOC101495004, LOC101512551, LOC101509688, LOC101503928, LOC101495522,
LOC101513892, LOC101507989, LOC101495669, LOC101500005, LOC101493023, LOC101495108, LOC101495434, LOC101505628, LOC101512134, LOC101508867, LOC101508861, LOC101488353, LOC101497418, LOC101495448, LOC101500635, LOC101493573, LOC101494846, LOC101508728, TRNAR-ACG, LOC101489207, LOC101494956, LOC101514698, LOC101515418, LOC101498636, LOC101496567,
LOC101501982, TRNAK-UUU, LOC101513994, LOC101493077, LOC101498579, LOC101511643, LOC101490992, LOC101502541, LOC101491958, LOC101499441, TRNAE-UUC, LOC101504895, LOC101501302, LOC101494576, LOC101489342, LOC101509965, LOC101514667, LOC101512217, LOC101497764, LOC101508530, LOC101506895, LOC101490171, LOC101510757, LOC101503697, LOC101514595,
LOC101511074, LOC101514864, LOC101515279, LOC101507998, LOC101491677, LOC101514998, LOC101496695, LOC105853008, LOC105851060, LOC101513492, LOC101493724, LOC101510958, LOC101500615, LOC101499866, LOC101515000, LOC101491838, LOC101514139, LOC101502947, LOC105851269, LOC101494387, LOC101509654, LOC101502040, LOC101512867, LOC101490289, LOC101510245,
LOC101489326, LOC101510114, LOC101507344, LOC101504048, LOC101504506, LOC101502970, LOC101495459, LOC101492520, LOC101510416, LOC101512075, LOC101505712, LOC101492649, LOC101500515, LOC101505220, LOC105851651, LOC101490634, LOC101490705, LOC101497241, LOC101491865, LOC101491794, LOC105852268, LOC101495888, LOC101500860, ndhB, LOC101514900,
LOC101495276, LOC101508802, LOC101497139, LOC101507374, LOC101509316, LOC105852287, LOC101498321, LOC101488659, LOC105851218, LOC101505200, LOC101508727, LOC101510871, LOC101499040, LOC101497623, LOC101498049, LOC101499298, LOC101505558, LOC101510949, LOC101501054, LOC101498862, LOC101494696, LOC101508791, LOC101506977, LOC101498228, LOC101488735,
LOC101489974, LOC101510591, LOC101503386, psbC, LOC101490427, LOC101491341, LOC105851047, LOC101509172, LOC101498358, LOC101488315, LOC101508473, LOC101500014, LOC101489710, LOC101497269, LOC101488390, LOC105853010, LOC101490408, LOC101499079, rpoC2, LOC105852840, LOC101488854, LOC101512669, LOC101489335, LOC101511625, LOC101512129,
LOC101509291, LOC101505371, LOC101501033, LOC101497453, LOC101492550, LOC105851254, LOC101495614, LOC101490004, LOC101509939, LOC101500032, LOC101508014, NAC5, LOC105852857, LOC101489772, LOC101496853, LOC105852843, LOC105851387, LOC101505098, LOC101509129, LOC101502144, LOC101510950, LOC101497096, LOC101492903, LOC101498708, LOC101493465,
LOC101490403, LOC101505739, LOC101512215, LOC101507618, LOC101494667, LOC101493002, LOC101511321, LOC101500386, LOC101505883, LOC101501463, LOC101496352, LOC101501834, LOC101514475, LOC101512189, LOC101510700, LOC101511587, LOC101501156, LOC101504872, CiarC_r001, LOC101514911, LOC105851999, LOC101505552, LOC101492261, LOC101502305, LOC101492392,
LOC101510174, LOC105851833, LOC101499896, LOC101508426, LOC101496134, LOC101501453, LOC101493737, LOC101506546, LOC105851626, LOC101495046, LOC101488634, psaC, LOC101498299, LOC101489642, LOC101499706, rps12, LOC105852954, LOC101493387, LOC101495166, LOC101509221, LOC101504577, LOC101498505, LOC101488907, trnC-GCA, LOC101494045,
LOC101496984, LOC101496193, LOC101511934, LOC101509273, LOC101498035, LOC101498532, LOC101495207, LOC101504390, LOC101510911, LOC101512792, LOC105852471, LOC101490835, LOC101497125, LOC101508093, LOC101512109, LOC101512478, LOC101491153, LOC105851110, LOC101498188, LOC101510059, LOC101500285, LOC101504296, LOC101501056, LOC101509502, LOC101514274,
LOC105853081, LOC101491379, LOC105851677, LOC101502696, LOC101490714, LOC101500159, LOC101488493, LOC101512812, LOC101506999, LOC101511069, LOC105851276, LOC101512227, LOC105852879, LOC101501021, LOC101509320, LOC101501225, LOC101492212, LOC101514205, LOC101491383, TRNAV-CAC, LOC101495535, LOC101501588, LOC101514058, LOC101507599, LOC101490045,
LOC101502704, LOC101512398, LOC101489217, LOC101504207, LOC101505349, LOC101508722, LOC101508803, LOC101491289, rps7, LOC101499589, LOC101494163, LOC105852850, LOC105852282, LOC101488332, LOC101492944, LOC101490251, LOC101503778, LOC101490399, LOC101510721, LOC101512302, LOC101509608, LOC101488326, LOC101512987, LOC105852693, LOC101504635,
LOC101496512, LOC101502150, LOC101493398, LOC101504554, LOC105851226, LOC101493510, LOC101500469, LOC101494698, LOC101505154, LOC101495136, LOC105852085, LOC101495208, LOC101515636, LOC101507112, LOC101497380, LOC101495346, LOC101496151, LOC101495557, CiarC_r002, LOC101513399, LOC101492065, LOC101508472, LOC101500550, LOC101500511, LOC101504254,
LOC105852909, LOC101493733, LOC101505679, LOC105851902, LOC101489279, LOC101510056, LOC101508548, LOC101513884, LOC101506222, LOC101507826, LOC105852012, LOC105851145, LOC101509341, LOC101505052, LOC101507679, LOC101494238, LOC105851647, LOC101506034, LOC101507809, LOC101501622, LOC101500230, LOC101506798, LOC101497856, LOC101491845, LOC101499031,
LOC101506350, LOC101502712, LOC101513952, LOC105851625, LOC101506594, LOC101508816, LOC101498517, LOC101494586, LOC101514069, LOC101499173, TRNAP-UGG, LOC101498734, LOC101492573, LOC101511840, LOC101494313, LOC101509214, LOC101501724, LOC101509095, LOC101501087, LOC101514376, LOC105852280, LOC101503276, LOC101515615, LOC101492351, LOC101503337,
LOC101509951, LOC101498917

Regulon: LOC101504527 targets
Product: ethylene-responsive transcription factor 4
